Androgen biosynthesis

Organism: Rattus norvegicus
Source: Reactome R-RNO-193048; GO: androgen biosynthetic process (GO:0006702)

Inferred computationally, by protein orthology, from the curated human pathway; names of forms and residue numbers follow that pathway's proteins.

Parent pathway: Metabolism of steroid hormones

PMID: 12428201

Steps, following the curated links (steps without a link are placed after those that make their inputs):

1. CYP17A1 17-hydroxylates PREG
Equation: NADPH + PREG + O2 + H+ -> NADP+ + 17aHPREG + H2O
Compartment: cytosol
Catalysed by: Cyp17a1 [endoplasmic reticulum membrane], steroid 17-alpha-monooxygenase activity (EC 1.14.14.19, 1.14.14.32)
Where:
  PREG = pregnenolone
  17aHPREG = 17alpha-hydroxypregnenolone
PMID: 10406467
Followed by: step 2
Leads on, in another pathway, to: 17-hydroxypregnenolone + NAD+ => pregn-5-ene-3,20-dione-17-ol + NADH + H+ (in Glucocorticoid biosynthesis)

2. CYP17A1 cleaves 17aHPREG to DHA
Equation: 17aHPREG + NADPH + O2 + H+ -> DHEA + NADP+ + H2O + CH3CHO
Compartment: cytosol
Catalysed by: Cyp17a1 [endoplasmic reticulum membrane], steroid 17-alpha-monooxygenase activity (EC 1.14.14.19, 1.14.14.32)
Activators (+): POMC(138-176)
Where:
  DHEA = dehydroepiandrosterone
  CH3CHO = acetaldehyde
PMID: 9931027, 9536209, 10406467
Followed by: step 3

3. DHA isomerizes to 4-Androstene3,17-dione
Equation: DHEA + NAD -> ANDST + H+ + NADH
Compartment: cytosol
Catalysed by: 3-beta-HSD [endoplasmic reticulum membrane], steroid Delta-isomerase activity (EC 5.3.3.1)
Activators (+): POMC(138-176)
Where:
  ANDST = androst-4-ene-3,17-dione
  3-beta-HSD = any of HSD3B1 homodimer, HSD3B2 homodimer
  HSD3B1 homodimer = complex of 2 HSD3B1 (Hsd3b2)
  HSD3B2 homodimer = complex of 2 Homologues of HSD3B2
  Homologues of HSD3B2 = any of Hsd3b5-ps1, HSD3B2 (Hsd3b1), HSD3B2 (Hsd3b3), HSD3B2 (Hsd3b5), HSD3B2
PMID: 2243100, 9536209
Followed by: step 6
Leads on, in another pathway, to: CYP19A1 hydroxylates ANDST to E1 (in Estrogen biosynthesis); Androgens binds AR (in the HSP90 chaperone complex) (in HSP90 chaperone cycle for SHRs)

4. CYP17A1 17-hydroxylates P4 to 17aHPROG
Equation: NADPH + P4 + O2 + H+ -> NADP+ + H2O + 17aHPROG
Compartment: cytosol
Catalysed by: Cyp17a1 [endoplasmic reticulum membrane], steroid 17-alpha-monooxygenase activity (EC 1.14.14.19, 1.14.14.32)
Where:
  P4 = progesterone
  17aHPROG = 17alpha-hydroxyprogesterone
PMID: 10406467
Follows, from another pathway: Pregn-5-ene-3,20-dione isomerizes to progesterone (in Mineralocorticoid biosynthesis)
Followed by: step 5
Leads on, in another pathway, to: CYP21A2 oxidises 17HPROG (in Glucocorticoid biosynthesis)

5. CYP17A1 cleaves 17aHPROG to ANDST
Equation: NADPH + O2 + H+ + 17aHPROG -> NADP+ + ANDST + H2O + CH3CHO
Compartment: cytosol
Catalysed by: Cyp17a1 [endoplasmic reticulum membrane], steroid 17-alpha-monooxygenase activity (EC 1.14.14.19, 1.14.14.32)
PMID: 10406467
Followed by: step 6
Leads on, in another pathway, to: CYP19A1 hydroxylates ANDST to E1 (in Estrogen biosynthesis); Androgens binds AR (in the HSP90 chaperone complex) (in HSP90 chaperone cycle for SHRs)

6. HSD17B3-like proteins reducde ANDST to TEST
Equation: NADPH + ANDST + H+ -> NADP+ + TEST
Compartment: cytosol
Catalysed by: HSD17B3-like Proteins [endoplasmic reticulum membrane], testosterone dehydrogenase (NADP+) activity (EC 1.1.1.64)
Activators (+): POMC(138-176) | glyco-Lutropin [extracellular region]
Where:
  TEST = testosterone
  HSD17B3-like Proteins = any of Hsd17b3, Hsd17b12
  glyco-Lutropin = complex of LHB {glycosylated residue at 50}, CGA {glycosylated residue at 76, glycosylated residue at 102}
PMID: 8547185, 9536209, 2197970, 8075637
Followed by: step 8, step 9, step 7
Leads on, in another pathway, to: Androgens binds AR (in the HSP90 chaperone complex) (in HSP90 chaperone cycle for SHRs); CYP19A1 hydroxylates TEST to EST17b (in Estrogen biosynthesis)

7. SRD5A3 dehydrogenates TEST to DHTEST
Equation: NADPH + H+ + TEST -> NADP+ + DHTEST
Compartment: cytosol
Catalysed by: SRD5A3 [endoplasmic reticulum membrane], 3-oxo-5-alpha-steroid 4-dehydrogenase activity (EC 1.3.99.5)
Activators (+): POMC(138-176)
Where:
  DHTEST = 17beta-hydroxy-5alpha-androstan-3-one
PMID: 17986282, 9536209
Leads on, in another pathway, to: Androgens binds AR (in the HSP90 chaperone complex) (in HSP90 chaperone cycle for SHRs)

8. SRD5A1 dehydrogenates TEST to DHTEST
Equation: NADPH + H+ + TEST -> NADP+ + DHTEST
Compartment: cytosol
Catalysed by: SRD5A1 [endoplasmic reticulum membrane], 3-oxo-5-alpha-steroid 4-dehydrogenase activity (EC 1.3.99.5)
Activators (+): POMC(138-176)
PMID: 9536209, 2339109
Leads on, in another pathway, to: Androgens binds AR (in the HSP90 chaperone complex) (in HSP90 chaperone cycle for SHRs)

9. SRD5A2 dehydrogenates TEST to DHTEST
Equation: NADPH + H+ + TEST -> NADP+ + DHTEST
Compartment: cytosol
Catalysed by: SRD5A2 [endoplasmic reticulum membrane], 3-oxo-5-alpha-steroid 4-dehydrogenase activity (EC 1.3.99.5)
Activators (+): POMC(138-176)
PMID: 1944596, 9536209, 9208814
Leads on, in another pathway, to: Androgens binds AR (in the HSP90 chaperone complex) (in HSP90 chaperone cycle for SHRs)

10. SRD5A2 binds SRD5A2 inhibitors
Equation: SRD5A2 [endoplasmic reticulum membrane] + SRD5A2 inhibitors [cytosol] -> SRD5A2:SRD5A2 inhibitors [endoplasmic reticulum membrane]
Where:
  SRD5A2 inhibitors = any of azelaic acid, dutasteride, finasteride
  azelaic acid = azelaic acid [Guide to Pharmacology:7484]
  dutasteride = dutasteride [Guide to Pharmacology:7457]
  finasteride = finasteride [Guide to Pharmacology:6818]
  SRD5A2:SRD5A2 inhibitors = complex of SRD5A2, SRD5A2 inhibitors
PMID: 25961201, 1712709, 3783591, 18318566, 1279965, 2534550, 9871428, 19936164, 19879888, 3207614

Members (14): Cga, Cyp17a1, Hsd17b12, Hsd17b3, Hsd3b1, Hsd3b2, Hsd3b3, Hsd3b5, Hsd3b5-ps1, Lhb, Pomc, Srd5a1, Srd5a2, Srd5a3